1,4-dihydroxy-2-naphthoate biosynthesis in Paraprevotella clara YIT 11840

Class: Quinol/quinone metabolism. Proteins placed by automatic annotation (unreviewed entries).

Sub-pathway: 1,4-dihydroxy-2-naphthoate from chorismate
Step 2 of 7: 2-succinyl-5-enolpyruvyl-6-hydroxy-3-cyclohexene-1-carboxylic-acid synthase (EC 2.2.1.9). Genes: menD (HMPREF9441_01274, G5SPJ1)
  isochorismate + 2-oxoglutarate + H(+) = 5-enolpyruvoyl-6-hydroxy-2-succinyl-cyclohex-3-ene-1-carboxylate + CO2 [RHEA:25593]
Step 6 of 7: 1,4-dihydroxy-2-naphthoyl-CoA synthase (EC 4.1.3.36). Genes: menB (HMPREF9441_01273, G5SPJ0)
  2-succinylbenzoyl-CoA + H(+) = 1,4-dihydroxy-2-naphthoyl-CoA + H2O [RHEA:26562]
